Pyridoxal phosphate biosynthesis in Janthinobacterium Marseille

Genome GCF_000013625.1 (Betaproteobacteria); 5 of 8 orthologous groups present.

- PdxB, 4-phosphoerythronate dehydrogenase (COG1052; EC 1.1.1.290): MMA_RS03750 (WP_012078585.1, 327 aa), MMA_RS15755 (WP_011872574.1, 336 aa), MMA_RS18970 (WP_012081496.1, 400 aa)
  4-phospho-D-erythronate + NAD(+) = (R)-3-hydroxy-2-oxo-4-phosphooxybutanoate + NADH + H(+)
- dxs, Deoxyxylulose-5-phosphate synthase (COG1154; EC 2.2.1.7): MMA_RS01730 (WP_012078196.1, 621 aa)
  D-glyceraldehyde 3-phosphate + pyruvate + H(+) = 1-deoxy-D-xylulose 5-phosphate + CO2
- pdxA, 4-hydroxy-L-threonine phosphate dehydrogenase PdxA (COG1995; EC 1.1.1.262): MMA_RS02180 (WP_012078284.1, 343 aa)
  4-(phosphooxy)-L-threonine + NAD(+) = 3-amino-2-oxopropyl phosphate + CO2 + NADH
- pdxJ, Pyridoxine 5'-phosphate synthase PdxJ (COG0854; EC 2.6.99.2): MMA_RS07135 (WP_012079229.1, 255 aa)
  3-amino-2-oxopropyl phosphate + 1-deoxy-D-xylulose 5-phosphate = pyridoxine 5'-phosphate + phosphate + 2 H2O + H(+)
- pdxH, Pyridoxine/pyridoxamine 5'-phosphate oxidase (COG0259; EC 1.4.3.5): MMA_RS14730 (WP_012080685.1, 211 aa)
  (1) pyridoxamine 5'-phosphate + O2 + H2O = pyridoxal 5'-phosphate + H2O2 + NH4(+). (2) pyridoxine 5'-phosphate + O2 = pyridoxal 5'-phosphate + H2O2
Not found in this genome: pdxK (COG2240), SNZ1 (COG0214), SNZ2 (COG0311)
